Aromatic Compound degradation in Rickettsia prowazekii str Madrid E
Subsystem of EMBL GEMs Rickettsia prowazekii str Madrid E, a genome-scale metabolic model of Rickettsia prowazekii str Madrid E. It holds 4 reactions.
The model file names no subsystems; reactions are grouped by the subsystem or pathway that their identifiers have in BiGG, VMH, KEGG or MetaCyc, so a group may be only a fragment of its pathway.

1. Benzoylsuccinyl-CoA thiolase (BSCT)
   Coenzyme A + 4 H+ + O-Succinylbenzoyl-CoA <-> Succinyl-CoA + Benzoyl-CoA  (cytosol)

2. Succinyl:benzoate CoA transferase (SUCBZT1)
   4 H+ + Succinyl-CoA + Benzoate <-> Succinate + Benzoyl-CoA  (cytosol)

3. Benzyl alcohol dehydrogenase (BZALDH), EC 1.1.1.90
   Nicotinamide adenine dinucleotide + Benzyl alcohol <-> H+ + Nicotinamide adenine dinucleotide - reduced + Benzaldehyde  (cytosol)

4. Benzaldehyde dehydrogenase (BZDH), EC 1.2.1.29
   H2O + Nicotinamide adenine dinucleotide + Benzaldehyde -> 2 H+ + Nicotinamide adenine dinucleotide - reduced + Benzoate  (cytosol)